# DNA damage response > nonhomologous end-joining (NHEJ) repair > DNA ligase (LIG6)

Organism: Eragrostis curvula
Source: MapMan bin assignment (PLAZA 5.0)

Genes assigned to this bin (2):
- EJB05_17379
- EJB05_55770

Identifier: 14.4.5
Parent bin: DNA damage response > nonhomologous end-joining (NHEJ) repair
